Organism: Mandrillus leucophaeus. Proteins placed by automatic annotation (unreviewed entries).

Sub-pathway: D-glyceraldehyde 3-phosphate and glycerone phosphate from D-glucose
Step 1 of 4: hexokinase (EC 2.7.1.1); glucokinase (EC 2.7.1.2). Genes: ENSMLEG00000022724.1 (A0A2K5XNY8), ENSMLEG00000030243.1 (A0A2K5Y9G8)
  D-glucose + ATP = D-glucose 6-phosphate + ADP + H(+) [RHEA:17825]
  a D-hexose + ATP = a D-hexose 6-phosphate + ADP + H(+) [RHEA:22740]
Step 1 of 4: hexokinase (EC 2.7.1.1); glucokinase (EC 2.7.1.2). Genes: ENSMLEG00000012442.1 (A0A2K5XIB0), ENSMLEG00000032002.1 (A0A2K5YJ73)
  D-glucose + ATP = D-glucose 6-phosphate + ADP + H(+) [RHEA:17825]
  a D-hexose + ATP = a D-hexose 6-phosphate + ADP + H(+) [RHEA:22740]
  D-fructose + ATP = D-fructose 6-phosphate + ADP + H(+) [RHEA:16125]
Step 1 of 4: hexokinase (EC 2.7.1.1); glucokinase (EC 2.7.1.2); mannokinase (EC 2.7.1.7). Genes: ENSMLEG00000039475.1 (A0A2K5ZSK3)
  D-glucose + ATP = D-glucose 6-phosphate + ADP + H(+) [RHEA:17825]
  a D-hexose + ATP = a D-hexose 6-phosphate + ADP + H(+) [RHEA:22740]
  D-fructose + ATP = D-fructose 6-phosphate + ADP + H(+) [RHEA:16125]
  D-mannose + ATP = D-mannose 6-phosphate + ADP + H(+) [RHEA:11028]
Step 2 of 4: glucose-6-phosphate isomerase (EC 5.3.1.9). Genes: pgi (A0A2K5XIF4)
  alpha-D-glucose 6-phosphate = beta-D-fructose 6-phosphate [RHEA:11816]
Step 3 of 4: 6-phosphofructokinase (EC 2.7.1.11). Genes: ENSMLEG00000013288.1 (A0A2K5XIR5), ENSMLEG00000028712.1 (A0A2K5Y0A6), ENSMLEG00000030281.1 (A0A2K5Y9S9), ENSMLEG00000032255.1 (A0A2K5YLD5)
  beta-D-fructose 6-phosphate + ATP = beta-D-fructose 1,6-bisphosphate + ADP + H(+) [RHEA:16109]
Step 4 of 4: fructose-bisphosphate aldolase (EC 4.1.2.13). Genes: ENSMLEG00000028625.1 (A0A2K5XZW1), ENSMLEG00000028650.1 (A0A2K5Y038), ENSMLEG00000029895.1 (A0A2K5Y7G7)
  beta-D-fructose 1,6-bisphosphate = D-glyceraldehyde 3-phosphate + dihydroxyacetone phosphate [RHEA:14729]

Sub-pathway: D-glyceraldehyde 3-phosphate from glycerone phosphate
Step 1 of 1: triose-phosphate isomerase (EC 5.3.1.1); methylglyoxal synthase (EC 4.2.3.3). Genes: ENSMLEG00000006082.1 (A0A2K5XE37), ENSMLEG00000007953.1 (A0A2K5XFB4), ENSMLEG00000023085.1 (A0A2K5XP91), ENSMLEG00000028437.1 (A0A2K5XYW6), ENSMLEG00000037365.1 (A0A2K5ZET3)
  D-glyceraldehyde 3-phosphate = dihydroxyacetone phosphate [RHEA:18585]
  dihydroxyacetone phosphate = methylglyoxal + phosphate [RHEA:17937]

Sub-pathway: pyruvate from D-glyceraldehyde 3-phosphate
Step 1 of 5: glyceraldehyde-3-phosphate dehydrogenase (phosphorylating) (EC 1.2.1.12); glyceraldehyde-3-phosphate dehydrogenase (NAD(P)(+)) (phosphorylating) (EC 1.2.1.59). Genes: ENSMLEG00000044090.1 (A0A2K6AJ94)
  D-glyceraldehyde 3-phosphate + phosphate + NAD(+) = (2R)-3-phospho-glyceroyl phosphate + NADH + H(+) [RHEA:10300]
Step 1 of 5: glyceraldehyde-3-phosphate dehydrogenase (phosphorylating) (EC 1.2.1.12); glyceraldehyde-3-phosphate dehydrogenase (NAD(P)(+)) (phosphorylating) (EC 1.2.1.59). Genes: ENSMLEG00000017088.1 (A0A2K5XKN4), ENSMLEG00000042520.1 (A0A2K6A9T8)
  D-glyceraldehyde 3-phosphate + phosphate + NAD(+) = (2R)-3-phospho-glyceroyl phosphate + NADH + H(+) [RHEA:10300]
  S-nitroso-L-cysteinyl-[GAPDH] + L-cysteinyl-[protein] = L-cysteinyl-[GAPDH] + S-nitroso-L-cysteinyl-[protein] [RHEA:66684]
Step 2 of 5: phosphoglycerate kinase (EC 2.7.2.3). Genes: ENSMLEG00000027795.1 (A0A2K5XVY5)
  (2R)-3-phosphoglycerate + ATP = (2R)-3-phospho-glyceroyl phosphate + ADP [RHEA:14801]
Step 2 of 5: phosphoglycerate kinase (EC 2.7.2.3); non-specific serine/threonine protein kinase (EC 2.7.11.1). Genes: ENSMLEG00000029029.1 (A0A2K5Y2J4), ENSMLEG00000031180.1 (A0A2K5YET1), ENSMLEG00000031506.1 (A0A2K5YGJ4), ENSMLEG00000032790.1 (A0A2K5YNS1), ENSMLEG00000042534.1 (A0A2K6AA24)
  (2R)-3-phosphoglycerate + ATP = (2R)-3-phospho-glyceroyl phosphate + ADP [RHEA:14801]
  L-seryl-[protein] + ATP = O-phospho-L-seryl-[protein] + ADP + H(+) [RHEA:17989]
Step 4 of 5: phosphopyruvate hydratase (EC 4.2.1.11). Genes: ENSMLEG00000030373.1 (A0A2K5YA49), ENSMLEG00000031759.1 (A0A2K5YHY2), ENSMLEG00000033962.1 (A0A2K5YVG1), ENSMLEG00000034286.1 (A0A2K5YX97)
  (2R)-2-phosphoglycerate = phosphoenolpyruvate + H2O [RHEA:10164]
Step 5 of 5: pyruvate kinase (EC 2.7.1.40). Genes: ENSMLEG00000027557.1 (A0A2K5XV29), ENSMLEG00000031821.1 (A0A2K5YIF2), ENSMLEG00000035874.1 (A0A2K5Z6C6), ENSMLEG00000041947.1 (A0A2K6A6G8)
  pyruvate + ATP = phosphoenolpyruvate + ADP + H(+) [RHEA:18157]

Not placed at a step:
Other members. Genes: ENSMLEG00000030373.1 (A0A2K5YA20), ENSMLEG00000035763.1 (A0A2K5Z5M2), ENSMLEG00000035780.1 (A0A2K5Z606)

Pathway: glycolysis (carbohydrate degradation) in Mandrillus leucophaeus.
